Organism: Zostera marina
Source: MapMan bin assignment (PLAZA 5.0)

Genes assigned to this bin (1):
- Zosma03g25240

MapMan bin: Cell cycle organisation > DNA replication > preinitiation > chromatin stabilizing factor (TSK)
Identifier: 13.2.1.7
Parent bin: Cell cycle organisation > DNA replication > preinitiation
